AMP biosynthesis via salvage pathway in Heliobacterium mobile

Class: Purine metabolism. Proteins placed by automatic annotation (unreviewed entries).

Sub-pathway: AMP from ADP
Step 1 of 1: adenylate kinase (EC 2.7.4.3). Genes: adk (GJ688_10775, A0A6I3SKP9)
  AMP + ATP = 2 ADP [RHEA:12973]
